One subsystem of EMBL GEMs Actinoalloteichus hoggarensis DSM 45943, a genome-scale metabolic model of Actinoalloteichus hoggarensis DSM 45943: 6 reactions and 7 genes.
The model file names no subsystems; reactions are grouped by the subsystem or pathway that their identifiers have in BiGG, VMH, KEGG or MetaCyc, so a group may be only a fragment of its pathway.

reaction | equation | compartment | EC | gene rule | PMID
Aldehyde dehydrogenase  formaldehyde  NAD | Formaldehyde + H2O + NAD+ => Formate + 2 H+ + NADH | cytosol | 1.2.1.46 | WP_093941227.1 or WP_093942020.1 or WP_093943254.1 or WP_093943563.1 | -
BMNMSHS | Mycothiol (reduced) + Bimane => 2 H+ + Bimane conjugated mycothiol (mtb) | cytosol | - | - | -
Cys-1D-myo-inositol 2-deoxy-D-glucopyranoside synthase | ATP + L-Cysteine + 1D-myo-inositol 2-deoxy-D-glucopyranoside => AMP + 2 H+ + Diphosphate + Cys-1D-myo-inositol 2-deoxy-D-glucopyranoside | cytosol | - | WP_093941646.1 | -
Formyl coa hydrolase | Formyl-CoA + H2O => CoA + Formate + H+ | cytosol | 3.1.2.10 | WP_093942547.1 | -
MYCTR | NADP+ + 2 Mycothiol (reduced) <=> H+ + NADPH + Mycothiol (oxidized - dimer) | cytosol | - | WP_093940866.1 | -
MYCTR2 | Oxidized glutathione + 2 Mycothiol (reduced) <=> 2 Reduced glutathione + Mycothiol (oxidized - dimer) | cytosol | - | WP_093940866.1 | -

Subsystem: Redox Metabolism